Pathway: Protein export - Kineothrix sedimenti
KEGG pathway ksi03060
Organism: Kineothrix sedimenti (Prokaryotes > Bacteria > Clostridia > Kineothrix)
The steps and any description are KEGG's general ones. This genome's genes are matched to them by orthology.
Only part of this genome's gene assignments is listed here.
Class: Genetic Information Processing > Folding, sorting and degradation

[Genes]
* ffs (V6984_01155): signal recognition particle 4.5S RNA [K01983]
* secA (V6984_04990): preprotein translocase subunit SecA [K03070; EC 7.4.2.8]
* secE (V6984_04015): preprotein translocase subunit SecE [K03073]
* secG (V6984_13235): preprotein translocase subunit SecG [K03075]
* secY (V6984_04485): preprotein translocase subunit SecY [K03076]
* lepB (V6984_12670): signal peptidase I [K03100; EC 3.4.21.89]
* lepB (V6984_12680): signal peptidase I [K03100; EC 3.4.21.89]
* lspA (V6984_08145): signal peptidase II [K03101; EC 3.4.23.36]
* lspA (V6984_11890): signal peptidase II [K03101; EC 3.4.23.36]
* lspA (V6984_18150): signal peptidase II [K03101; EC 3.4.23.36]
* ffh (V6984_12740): signal recognition particle subunit SRP54 [K03106; EC 3.6.5.4]
* ftsY (V6984_12770): fused signal recognition particle receptor [K03110]
* yajC (V6984_13370): preprotein translocase subunit YajC [K03210]
* secD (V6984_14495): SecD/SecF fusion protein [K12257]
